Cobalamine/B12 biosynthesis in Comamonas thiooxydans CNB-1

Genome GCF_000093145.3 (Betaproteobacteria); 19 of 24 orthologous groups present.

- CysG, Uroporphyrinogen-III C-methyltransferase (COG0007; EC 2.1.1.107): CTCNB1_RS03000 (WP_012836973.1, 274 aa), CTCNB1_RS17730 (WP_012839304.1, 266 aa)
  uroporphyrinogen III + 2 S-adenosyl-L-methionine = precorrin-2 + 2 S-adenosyl-L-homocysteine + H(+)
- CobF, Precorrin-2 methylase (COG2243; EC 2.1.1.130): CTCNB1_RS09620 (WP_012837975.1, 252 aa), CTCNB1_RS09650 (WP_012837981.1, 246 aa)
  precorrin-2 + S-adenosyl-L-methionine = precorrin-3A + S-adenosyl-L-homocysteine + H(+)
- CobJ, Precorrin-3B methylase (COG1010; EC 2.1.1.131): CTCNB1_RS09645 (WP_012837980.1, 262 aa)
  precorrin-3B + S-adenosyl-L-methionine = precorrin-4 + S-adenosyl-L-homocysteine + 3 H(+)
- CobM, Precorrin-4 methylase (COG2875; EC 2.1.1.133;EC 2.1.1.271): CTCNB1_RS09625 (WP_012837976.1, 264 aa)
  precorrin-4 + S-adenosyl-L-methionine = precorrin-5 + S-adenosyl-L-homocysteine; Co-precorrin-4 + S-adenosyl-L-methionine = Co-precorrin-5A + S-adenosyl-L-homocysteine + H(+)
- CobK, Precorrin-6x reductase (COG2099; EC 1.3.1.54): CTCNB1_RS09640 (WP_012837978.1, 251 aa)
  precorrin-6B + NADP(+) = precorrin-6A + NADPH + 2 H(+)
- CobL, Precorrin-6B methylase 1 (COG2241; EC 2.1.1.132): CTCNB1_RS09635 (WP_012837979.1, 398 aa)
  precorrin-6B + 2 S-adenosyl-L-methionine = precorrin-8X + 2 S-adenosyl-L-homocysteine + CO2 + 3 H(+)
- CobL, Precorrin-6B methylase 2 (COG2242; EC 2.1.1.132): CTCNB1_RS09635 (WP_012837979.1, 398 aa)
  precorrin-6B + 2 S-adenosyl-L-methionine = precorrin-8X + 2 S-adenosyl-L-homocysteine + CO2 + 3 H(+)
- CobH, Precorrin-8X methylmutase CbiC/CobH (COG2082; EC 5.4.99.61): CTCNB1_RS09655 (WP_012837982.1, 209 aa)
  precorrin-8X + 3 H(+) = hydrogenobyrinate
- CobB, Cobyrinic acid a,c-diamide synthase (COG1797; EC 6.3.5.9;EC6.3.5.11): CTCNB1_RS09490 (WP_041744029.1, 472 aa)
  hydrogenobyrinate + 2 L-glutamine + 2 ATP + 2 H2O = hydrogenobyrinate a,c-diamide + 2 L-glutamate + 2 ADP + 2 phosphate + 2 H(+); cob(II)yrinate + 2 L-glutamine + 2 ATP + 2 H2O = cob(II)yrinate a,c diamide + 2 L-glutamate + 2 ADP + 2 phosphate + 2 H(+)
- CobN, Cobalamin biosynthesis protein CobN, Mg-chelatase (COG1429; EC 6.6.1.2): CTCNB1_RS09675 (WP_012837986.1, 1278 aa)
  hydrogenobyrinate a,c-diamide + Co(2+) + ATP + H2O = cob(II)yrinate a,c diamide + ADP + phosphate + 5 H(+)
- CobT2, Cobalamin biosynthesis cobaltochelatase CobT subunit (COG4547; EC 6.6.1.2): CTCNB1_RS19425 (WP_012839591.1, 566 aa)
  hydrogenobyrinate a,c-diamide + Co(2+) + ATP + H2O = cob(II)yrinate a,c diamide + ADP + phosphate + 5 H(+)
- BtuR, ATP:corrinoid adenosyltransferase (COG2109; EC 2.5.1.17): CTCNB1_RS09515 (WP_003080011.1, 189 aa)
  (1) 2 cob(II)alamin + reduced [electron-transfer flavoprotein] + 2 ATP = 2 adenosylcob(III)alamin + 2 triphosphate + oxidized [electron-transfer flavoprotein] + 3 H(+). (2) 2 cob(II)yrinate a,c diamide + reduced [electron-transfer flavoprotein] + 2 ATP = 2 adenosylcob(III)yrinate a,c-diamide + 2 triphosphate + oxidized [electron-transfer flavoprotein] + 3 H(+)
- PduO, Cob(II)alamin adenosyltransferase (COG2096; EC 2.5.1.17): CTCNB1_RS00290 (WP_012836574.1, 188 aa)
  (1) 2 cob(II)alamin + reduced [electron-transfer flavoprotein] + 2 ATP = 2 adenosylcob(III)alamin + 2 triphosphate + oxidized [electron-transfer flavoprotein] + 3 H(+). (2) 2 cob(II)yrinate a,c diamide + reduced [electron-transfer flavoprotein] + 2 ATP = 2 adenosylcob(III)yrinate a,c-diamide + 2 triphosphate + oxidized [electron-transfer flavoprotein] + 3 H(+)
- CobQ, Cobyric acid synthase (COG1492; EC 6.3.5.10): CTCNB1_RS09545 (WP_041744030.1, 488 aa)
  adenosylcob(III)yrinate a,c-diamide + 4 L-glutamine + 4 ATP + 4 H2O = adenosylcob(III)yrate + 4 L-glutamate + 4 ADP + 4 phosphate + 4 H(+)
- CbiB, Cobalamin biosynthesis protein CobD/CbiB (COG1270; EC 6.3.1.10): CTCNB1_RS04580 (WP_003067835.1, 327 aa), CTCNB1_RS09525 (WP_012837957.1, 360 aa)
  (1) (R)-1-aminopropan-2-yl phosphate + adenosylcob(III)yrate + ATP = adenosylcob(III)inamide phosphate + ADP + phosphate + H(+). (2) (R)-1-aminopropan-2-ol + adenosylcob(III)yrate + ATP = adenosylcob(III)inamide + ADP + phosphate + H(+)
- CobU, Adenosyl cobinamide kinase/adenosyl cobinamide phosphate guanylyltransferase (COG2087; EC 2.7.7.62;EC 2.7.1.156): CTCNB1_RS09495 (WP_012837952.1, 193 aa)
  adenosylcob(III)inamide phosphate + GTP + H(+) = adenosylcob(III)inamide-GDP + diphosphate; (1) adenosylcob(III)inamide + GTP = adenosylcob(III)inamide phosphate + GDP + H(+). (2) adenosylcob(III)inamide + ATP = adenosylcob(III)inamide phosphate + ADP + H(+)
- CobS, Cobalamin synthase CobS (adenosylcobinamide-GDP ribazoletransferase) (COG0368; EC 2.7.8.26): CTCNB1_RS03225 (WP_012837014.1, 275 aa)
  (1) alpha-ribazole + adenosylcob(III)inamide-GDP = adenosylcob(III)alamin + GMP + H(+). (2) alpha-ribazole 5'-phosphate + adenosylcob(III)inamide-GDP = adenosylcob(III)alamin 5'-phosphate + GMP + H(+)
- SirB, Sirohydrochlorin ferrochelatase (COG2138; EC 4.99.1.3): CTCNB1_RS14735 (WP_012838837.1, 142 aa)
  (1) Co-sirohydrochlorin + 2 H(+) = sirohydrochlorin + Co(2+). (2) Co-precorrin-2 + 3 H(+) = precorrin-2 + Co(2+)
- CobT, NaMN:DMB phosphoribosyltransferase (COG2038; EC 2.4.2.21): CTCNB1_RS09555 (WP_012837963.1, 370 aa)
  5,6-dimethylbenzimidazole + nicotinate beta-D-ribonucleotide = alpha-ribazole 5'-phosphate + nicotinate + H(+)
Not found in this genome: CobY (COG2266), CbiK (COG4822), CbiG (COG2073), CbiD (COG1903), CbiZ (COG1865)
